MapMan bin: RNA processing > pre-mRNA splicing > U2-type-intron-specific major spliceosome > U2 small nuclear ribonucleoprotein particle (snRNP) > pre-mRNA splicing factor (SPF30)
Species: Calamus simplicifolius
Database: MapMan bin assignment (PLAZA 5.0)
Identifier: 16.2.1.2.6
Parent bin: RNA processing > pre-mRNA splicing > U2-type-intron-specific major spliceosome > U2 small nuclear ribonucleoprotein particle (snRNP)

Genes assigned to this bin (2):
- CALSI_Maker00031952
- CALSI_Maker00048329
